A KEGG organism pathway
Organism: Marinobacterium aestuarii (Prokaryotes > Bacteria > other Gammaproteobacteria > Marinobacterium)
The steps and any description are KEGG's general ones. This genome's genes are matched to them by orthology.

[Interactions and regulation (reference wiring, genes placed by orthology)]
  Orthophosphate is linked to the complex of A8C75_22440 [pstB] + A8C75_22435 [pstA] + A8C75_22430 [pstC] + A8C75_22425 [pstS] (relation type not given).
  Nitrate/Nitrite/Cyanate is linked to the complex of A8C75_08725 [nrtC] + A8C75_08730 [nrtB] + A8C75_08735 [nrtA] (relation type not given).
  Orthophosphoric monoester is linked to the complex of A8C75_15735 [phnC]/A8C75_20505 [phnC] + A8C75_15745 [phnE]/A8C75_20495 [phnE]/A8C75_20500 [phnE] + A8C75_15740 [phnD]/A8C75_20515 [phnD] (relation type not given).
  4-Amino-5-hydroxymethyl-2-methylpyrimidine/N-Formyl-4-amino-5-aminomethyl-2-methylpyrimidine is linked to the complex of A8C75_20185 [thiZ] + A8C75_20180 [thiX] + A8C75_20175 [thiY] (relation type not given).
  Thiamine is linked to the complex of A8C75_11200 [thiQ] + A8C75_11205 [thiP] + A8C75_11210 [thiB] (relation type not given).
  Fe3+ is linked to the complex of A8C75_18230 [afuC]/A8C75_05370 [afuC] + A8C75_18235 [afuB]/A8C75_05375 [afuB] + A8C75_18240 [afuA]/A8C75_05380 [afuA]/A8C75_18835 [afuA] (relation type not given).
  Molybdate is linked to the complex of A8C75_13750 [modF] + A8C75_07675 [modC] + modB + A8C75_07685 [modA] (relation type not given).
  L-Amino acid is linked to the complex of A8C75_15010 [aapP] + A8C75_15005 [aapM] + A8C75_15000 [aapQ] + A8C75_14995 [aapJ] (relation type not given).
  Lipoprotein is linked to the complex of A8C75_08095 [lolD] + A8C75_08090 [lolC_E_F] (relation type not given).
  Putrescine is linked to the complex of A8C75_06445 [potI]/A8C75_20545 [potI] + A8C75_06455 [potG]/A8C75_20555 [potG] + A8C75_06460 [potF]/A8C75_20560 [potF] + A8C75_06450 [potH]/A8C75_20550 [potH] (relation type not given).
  Lipopolysaccharide is linked to the complex of A8C75_05790 [lptB] + A8C75_17935 [lptG] + A8C75_17940 [lptF] (relation type not given).
  Heme is linked to the complex of A8C75_04270 [ccmA] + A8C75_04275 [ccmB] + A8C75_04280 [ccmC] (relation type not given).
  Maltose/Maltodextrin is linked to A8C75_01535 [malK] group (A8C75_01535 [malK], A8C75_14705 [malK], A8C75_11875 [malK], A8C75_11030 [malK], A8C75_02265 [msmX], A8C75_13995 [msmX], A8C75_09805 [msmX], A8C75_11135 [msmX]) (relation type not given).
  Betaine/Choline/L-Proline is linked to the complex of A8C75_00850 [proV]/A8C75_03830 [proV]/A8C75_16145 [proV] + A8C75_00855 [proW]/A8C75_03835 [proW]/A8C75_16150 [proW] + A8C75_00860 [proX] group (A8C75_00860 [proX], A8C75_03840 [proX], A8C75_11780 [proX], A8C75_16155 [proX]) (relation type not given).
  Betaine/Choline/L-Proline is linked to the complex of A8C75_16085 [opuA] + A8C75_16080 [opuBD]/A8C75_16090 [opuBD] + A8C75_16095 [opuC] (relation type not given).
  Galactose oligosaccharide/Cyclomaltodextrin/Maltodextrin is linked to A8C75_01535 [malK] group (relation type not given).
  L-Lysine/L-Arginine/L-Ornithine is linked to the complex of A8C75_00685 [putative lysine/arginine/ornithine/histidine/octopine transport system permease protein] + A8C75_00695 [putative lysine/arginine/ornithine/histidine/octopine transport system ATP-binding protein] + A8C75_00680 [putative lysine/arginine/ornithine/histidine/octopine transport system permease protein] + A8C75_00690 [putative lysine/arginine/ornithine/histidine/octopine transport system substrate-binding protein] (relation type not given).
  L-Valine/L-Leucine/L-Isoleucine is linked to the complex of livF/A8C75_10470 [livF]/A8C75_15585 [livF] + A8C75_18770 [livG]/A8C75_10475 [livG]/A8C75_15590 [livG] + A8C75_18765 [livM]/A8C75_10480 [livM]/A8C75_15570 [livM] + A8C75_18760 [livH]/A8C75_10485 [livH]/A8C75_15575 [livH] + A8C75_18755 [livK] group (A8C75_18755 [livK], A8C75_10490 [livK], A8C75_15580 [livK], A8C75_11535 [livK]) (relation type not given).
  Melibiose/Raffinose/Isomaltotriose is linked to the complex of A8C75_02265 [msmX] group (A8C75_02265 [msmX], A8C75_13995 [msmX], A8C75_09805 [msmX], A8C75_11135 [msmX]) + A8C75_11870 [msmG] + A8C75_11865 [msmF] + A8C75_11860 [msmE] (relation type not given).
  Mannitol/D-Sorbitol is linked to the complex of A8C75_01535 [malK] group + A8C75_01540 [smoG]/A8C75_14710 [smoG] + A8C75_01545 [smoF]/A8C75_14715 [smoF] + A8C75_01550 [smoE]/A8C75_14720 [smoE] (relation type not given).
  Urea is linked to the complex of A8C75_16815 [urtE] + A8C75_16820 [urtD] + A8C75_16825 [urtC] + A8C75_16830 [urtB] + A8C75_16835 [urtA] (relation type not given).
  Sucrose/Maltose/alpha,alpha-Trehalose is linked to A8C75_02265 [msmX] group (relation type not given).
  Aldotetraouronic acid is linked to the complex of A8C75_02255 [lplC] + A8C75_02260 [lplB] + A8C75_02250 [lplA] (relation type not given).
  alpha,alpha-Trehalose/Maltose is linked to A8C75_14705 [malK] group (A8C75_01535 [malK], A8C75_14705 [malK], A8C75_11875 [malK], A8C75_11030 [malK]) (relation type not given).
  Cellobiose is linked to A8C75_02265 [msmX] group (relation type not given).
  alpha-1,5-L-Arabinobiose/alpha-1,5-L-Arabinotriose/alpha-1,5-L-Arabinotetraose is linked to A8C75_02265 [msmX] group (relation type not given).
  Chitobiose is linked to A8C75_02265 [msmX] group (relation type not given).
  Phospholipid is linked to the complex of A8C75_05815 [mlaF] + A8C75_05820 [mlaE] + A8C75_05830 [mlaC] + A8C75_05825 [mlaD] + A8C75_05835 [mlaB] (relation type not given).
  D-Glucose/D-Mannose is linked to the complex of A8C75_02265 [msmX] group + A8C75_09800 [gtsC]/A8C75_11130 [gtsC] + A8C75_09795 [gtsB]/A8C75_11125 [gtsB] + A8C75_09790 [gtsA]/A8C75_11120 [gtsA] (relation type not given).
  Adenosine/Inosine/Uridine is linked to the complex of A8C75_01500 [bmpA] + A8C75_01495 [nupC] + A8C75_01485 [nupA] + A8C75_01490 [nupB] (relation type not given).
  Zinc cation is linked to the complex of znuC + A8C75_00215 [znuB] + A8C75_00230 [znuA] (relation type not given).
  Fe2+/Manganese is linked to the complex of A8C75_16630 [sitD] + A8C75_16635 [sitC] + A8C75_16645 [sitA] (relation type not given).
  AI-2/D-Ribose/D-Xylose is linked to A8C75_00840 [rbsB]/A8C75_10975 [rbsB] (relation type not given).
  D-Galactofuranose is linked to the complex of A8C75_13455 [ytfQ] + A8C75_13450 [ytfR] + A8C75_13440 [ytfT]/A8C75_13445 [ytfT] (relation type not given).
  D-Fructose is linked to the complex of A8C75_10985 [frcA] + A8C75_10990 [frcC] + A8C75_10995 [frcB] (relation type not given).
  D-Rhamnose is linked to the complex of A8C75_14550 [rhaT] + A8C75_14540 [rhaQ] + A8C75_14545 [rhaP] + A8C75_14555 [rhaS] (relation type not given).
  myo-Inositol is linked to the complex of A8C75_14475 [inositol transport system ATP-binding protein] + A8C75_14480 [inositol transport system permease protein] + A8C75_14470 [inositol transport system substrate-binding protein]/A8C75_15840 [inositol transport system substrate-binding protein]/A8C75_15875 [inositol transport system substrate-binding protein] (relation type not given).
  Glycerol is linked to the complex of A8C75_07020 [glpS] + A8C75_07035 [glpQ] + A8C75_07030 [glpP] + A8C75_07045 [glpV] + A8C75_07025 [glpT] (relation type not given).

[Genes]
  A8C75_08735: nitrate ABC transporter substrate-binding protein [K15576]
  A8C75_08730: nitrate ABC transporter permease [K15577]
  A8C75_08725: bacitracin ABC transporter ATP-binding protein [K15578; EC 7.3.2.4]
  A8C75_20175: ABC transporter ATP-binding protein [K15598]
  A8C75_20180: ABC transporter permease [K15599]
  A8C75_20185: nitrate/sulfonate/bicarbonate ABC transporter ATP-binding protein [K15600]
  A8C75_07685: molybdate ABC transporter substrate-binding protein [K02020]
  modB (A8C75_07680): molybdate ABC transporter permease [K02018]
  A8C75_07675: molybdenum ABC transporter ATP-binding protein [K02017; EC 7.3.2.5]
  A8C75_13750: molybdenum ABC transporter ATP-binding protein [K05776]
  A8C75_18240: ABC transporter substrate-binding protein [K02012]
  A8C75_05380: iron ABC transporter substrate-binding protein [K02012]
  A8C75_18835: hypothetical protein [K02012]
  A8C75_18235: ABC transporter permease [K02011]
  A8C75_05375: iron ABC transporter permease [K02011]
  A8C75_18230: ABC transporter ATP-binding protein [K02010; EC 7.2.2.7]
  A8C75_05370: ABC transporter ATP-binding protein [K02010; EC 7.2.2.7]
  A8C75_11210: thiamine ABC transporter substrate binding subunit [K02064]
  A8C75_11205: thiamine/thiamine pyrophosphate ABC transporter permease ThiP [K02063]
  A8C75_11200: hypothetical protein [K02062; EC 7.6.2.15]
  A8C75_06460: spermidine/putrescine ABC transporter substrate-binding protein PotF [K11073]
  A8C75_20560: spermidine/putrescine ABC transporter substrate-binding protein PotF [K11073]
  A8C75_06445: spermidine/putrescine ABC transporter permease [K11074]
  A8C75_20545: spermidine/putrescine ABC transporter permease [K11074]
  A8C75_06450: putrescine ABC transporter permease PotH [K11075]
  A8C75_20550: putrescine ABC transporter permease PotH [K11075]
  A8C75_06455: ABC transporter ATP-binding protein [K11076; EC 7.6.2.16]
  A8C75_20555: ABC transporter ATP-binding protein [K11076; EC 7.6.2.16]
  A8C75_00860: glycine/betaine ABC transporter substrate-binding protein [K02002]
  A8C75_03840: glycine betaine ABC transporter substrate-binding protein [K02002]
  A8C75_11780: glycine/betaine ABC transporter substrate-binding protein [K02002]
  A8C75_16155: ABC transporter substrate-binding protein [K02002]
  A8C75_00855: choline ABC transporter permease subunit [K02001]
  A8C75_03835: glycine/betaine ABC transporter permease [K02001]
  A8C75_16150: ABC transporter permease [K02001]
  A8C75_00850: choline ABC transporter ATP-binding protein [K02000; EC 7.6.2.9]
  A8C75_03830: glycine/betaine ABC transporter ATP-binding protein [K02000; EC 7.6.2.9]
  A8C75_16145: glycine betaine/L-proline ABC transporter ATP-binding protein [K02000; EC 7.6.2.9]
  A8C75_16095: glycine/betaine ABC transporter substrate-binding protein [K05845]
  A8C75_16080: choline ABC transporter permease [K05846]
  A8C75_16090: ABC transporter permease [K05846]
  A8C75_16085: ABC transporter ATP-binding protein [K05847; EC 7.6.2.9]
  A8C75_01535: ABC transporter ATP-binding protein [K10111; EC 7.5.2.-]
  A8C75_14705: ABC transporter ATP-binding protein [K10111; EC 7.5.2.-]
  A8C75_11875: ABC transporter [K10111; EC 7.5.2.-]
  A8C75_11030: hypothetical protein [K10111; EC 7.5.2.-]
  A8C75_02265: ABC transporter [K10112; EC 7.5.2.-]
  A8C75_13995: glycerol-3-phosphate ABC transporter ATP-binding protein [K10112; EC 7.5.2.-]
  A8C75_09805: sugar ABC transporter ATP-binding protein [K10112; EC 7.5.2.-]
  A8C75_11135: sugar ABC transporter ATP-binding protein [K10112; EC 7.5.2.-]
  A8C75_11860: sugar ABC transporter substrate-binding protein [K10117]
  A8C75_11865: ABC transporter permease [K10118]
  A8C75_11870: sugar ABC transporter permease [K10119]
  A8C75_01550: sugar ABC transporter substrate-binding protein [K10227]
  A8C75_14720: sugar ABC transporter substrate-binding protein [K10227]
  A8C75_01545: sugar ABC transporter permease [K10228]
  A8C75_14715: sugar ABC transporter permease [K10228]
  A8C75_01540: sugar ABC transporter permease [K10229]
  A8C75_14710: sugar ABC transporter permease [K10229]
  A8C75_02250: sugar ABC transporter permease [K17318]
  A8C75_02260: sugar ABC transporter permease [K17319]
  A8C75_02255: sugar ABC transporter permease [K17320]
  A8C75_16405: sugar ABC transporter substrate-binding protein [K10546]
  A8C75_16395: ABC transporter permease [K10547]
  A8C75_16400: ABC transporter ATP-binding protein [K10548; EC 7.5.2.-]
  A8C75_05830: hypothetical protein [K07323]
  A8C75_05825: outer membrane lipid asymmetry maintenance protein MlaD [K02067]
  A8C75_05820: ABC transporter permease [K02066]
  A8C75_05835: hypothetical protein [K07122]
  A8C75_05815: ABC transporter ATP-binding protein [K02065]
  A8C75_01500: BMP family ABC transporter substrate-binding protein [K07335]
  A8C75_01490: sugar ABC transporter permease [K23535]
  A8C75_01495: ABC transporter permease [K23536]
  A8C75_01485: ABC transporter [K23537]
  A8C75_09790: sugar ABC transporter substrate-binding protein [K17315]
  A8C75_11120: sugar ABC transporter substrate-binding protein [K17315]
  A8C75_09795: ABC transporter permease [K17316]
  A8C75_11125: ABC transporter permease [K17316]
  A8C75_09800: sugar ABC transporter permease [K17317]
  A8C75_11130: sugar ABC transporter permease [K17317]
  A8C75_00840: hypothetical protein [K10439]
  A8C75_10975: sugar ABC transporter substrate-binding protein [K10439]
  A8C75_13455: sugar ABC transporter substrate-binding protein [K23508]
  A8C75_13440: sugar ABC transporter permease [K23509]
  A8C75_13445: sugar ABC transporter permease [K23509]
  A8C75_13450: sugar ABC transporter ATP-binding protein [K10820; EC 7.5.2.9]
  A8C75_10995: sugar ABC transporter [K10552]
  A8C75_10990: ABC transporter permease [K10553]
  A8C75_10985: sugar ABC transporter ATP-binding protein [K10554]
  A8C75_14555: rhamnose ABC transporter substrate-binding protein [K10559]
  A8C75_14545: branched-chain amino acid ABC transporter permease [K10560]
  A8C75_14540: branched-chain amino acid ABC transporter permease [K10561]
  A8C75_14550: D-xylose ABC transporter ATP-binding protein [K10562; EC 7.5.2.-]
  A8C75_14470: rhizopine-binding protein [K17213]
  A8C75_15840: rhizopine-binding protein [K17213]
  A8C75_15875: rhizopine-binding protein [K17213]
  A8C75_14480: ABC transporter [K17214]
  A8C75_14475: D-xylose ABC transporter ATP-binding protein [K17215]
  A8C75_07045: ABC transporter substrate-binding protein [K17321]
  A8C75_07030: ABC transporter permease [K17322]
  A8C75_07035: sugar ABC transporter permease [K17323]
  A8C75_07020: ABC transporter ATP-binding protein [K17324]
  A8C75_07025: ABC transporter ATP-binding protein [K17325]
  A8C75_22425: phosphate-binding protein [K02040]
  A8C75_22430: phosphate ABC transporter permease [K02037]
  A8C75_22435: phosphate ABC transporter, permease protein PstA [K02038]
  A8C75_22440: phosphate ABC transporter ATP-binding protein [K02036; EC 7.3.2.1]
  A8C75_15740: phosphonate ABC transporter substrate-binding protein [K02044]
  A8C75_20515: phosphonate ABC transporter substrate-binding protein [K02044]
  A8C75_15745: phosphonate ABC transporter, permease protein PhnE [K02042]
  A8C75_20495: phosphonate ABC transporter, permease protein PhnE [K02042]
  A8C75_20500: phosphonate ABC transporter, permease protein PhnE [K02042]
  A8C75_15735: phosphonate ABC transporter ATP-binding protein [K02041; EC 7.3.2.2]
  A8C75_20505: phosphonate ABC transporter ATP-binding protein [K02041; EC 7.3.2.2]
  A8C75_14995: amino acid ABC transporter substrate-binding protein [K09969]
  A8C75_15000: amino acid ABC transporter permease [K09970]
  A8C75_15005: amino acid ABC transporter permease [K09971]
  A8C75_15010: ABC transporter ATP-binding protein [K09972; EC 7.4.2.1]
  A8C75_00690: amino acid ABC transporter [K23055]
  A8C75_00685: ABC transporter permease [K23056]
  A8C75_00680: ABC transporter permease [K23057]
  A8C75_00695: amino acid transporter [K23058; EC 7.4.2.1]
  A8C75_18755: leucine ABC transporter subunit substrate-binding protein LivK [K01999]
  A8C75_10490: ABC transporter permease [K01999]
  A8C75_15580: ABC transporter permease [K01999]
  A8C75_11535: branched-chain amino acid ABC transporter [K01999]
  A8C75_18760: branched-chain amino acid ABC transporter permease LivH [K01997]
  A8C75_10485: ABC transporter permease [K01997]
  A8C75_15575: ABC transporter permease [K01997]
  A8C75_18765: high-affinity branched-chain amino acid ABC transporter permease LivM [K01998]
  A8C75_10480: ABC transporter permease [K01998]
  A8C75_15570: ABC transporter permease [K01998]
  A8C75_18770: high-affinity branched-chain amino acid ABC transporter ATP-binding protein LivG [K01995]
  A8C75_10475: ABC transporter ATP-binding protein [K01995]
  A8C75_15590: ABC transporter ATP-binding protein [K01995]
  livF (A8C75_18775): ABC transporter ATP-binding protein [K01996]
  A8C75_10470: ABC transporter ATP-binding protein [K01996]
  A8C75_15585: ABC transporter ATP-binding protein [K01996]
  A8C75_16835: urea ABC transporter substrate-binding protein [K11959]
  A8C75_16830: urea ABC transporter permease subunit UrtB [K11960]
  A8C75_16825: urea ABC transporter permease subunit UrtC [K11961]
  A8C75_16820: urea ABC transporter ATP-binding protein UrtD [K11962]
  A8C75_16815: urea ABC transporter ATP-binding subunit UrtE [K11963]
  A8C75_07920: hypothetical protein [K13893]
  A8C75_07915: microcin ABC transporter permease [K13894]
  A8C75_07910: ABC transporter permease [K13895]
  A8C75_07905: microcin ABC transporter ATP-binding protein [K13896]
  A8C75_00230: hypothetical protein [K09815]
  A8C75_00215: hypothetical protein [K09816]
  znuC (A8C75_00220): zinc ABC transporter ATP-binding protein ZnuC [K09817; EC 7.2.2.20]
  A8C75_16645: iron-binding protein [K11604]
  A8C75_16635: hypothetical protein [K11605]
  A8C75_16630: iron ABC transporter permease [K11606]
  A8C75_08090: cell division protein FtsX [K09808]
  A8C75_08095: lipoprotein ABC transporter ATP-binding protein [K09810; EC 7.6.2.-]
  A8C75_04285: heme exporter protein CcmD [K02196]
  A8C75_04280: heme ABC transporter permease [K02195]
  A8C75_04275: heme exporter protein CcmB [K02194]
  A8C75_04270: heme ABC transporter ATP-binding protein CcmA [K02193; EC 7.6.2.5]
  A8C75_17940: LPS export ABC transporter permease LptF [K07091]
  A8C75_17935: LPS export ABC transporter permease LptG [K11720]
  A8C75_05790: LPS export ABC transporter ATP-binding protein [K06861; EC 7.5.2.5]
  A8C75_00400: cell division protein [K09811]
  A8C75_00395: cell division ATP-binding protein FtsE [K09812]
  A8C75_01325: lipid A export permease/ATP-binding protein MsbA [K11085; EC 7.5.2.6]
  A8C75_17005: ABC transporter ATP-binding protein [K18889]
  A8C75_17000: ABC transporter ATP-binding protein [K18890]
  A8C75_05490: metal ABC transporter permease [K24821]
  A8C75_06210: ABC transporter [K12541]

Name of this pathway: ABC transporters - Marinobacterium aestuarii
KEGG pathway mars02010
Class: Environmental Information Processing > Membrane transport
